erythritol biosynthesis I in Massilicoli timonensis
Subsystem of SRR22360836_bin.4 (ParkinsonLab/Chicken_microbiome), a genome-scale metabolic model of Massilicoli timonensis. It holds 4 reactions and 1 gene.
The model file names no subsystems; reactions are grouped by the subsystem or pathway that their identifiers have in BiGG, VMH, KEGG or MetaCyc, so a group may be only a fragment of its pathway.

1. Ethanol:NADP+ oxidoreductase (rxn00536_c0), EC 1.1.1.2
   NADP + Ethanol <=> H+ + NADPH + Acetaldehyde  (cytosol)
   Genes: k141_104881_1217_2086

2. Glycerol:NADP+ oxidoreductase (rxn00765_c0), EC 1.1.1.21, 1.1.1.139
   NADP + Glycerol <=> H+ + NADPH + D-Glyceraldehyde  (cytosol)
   Genes: k141_104881_1217_2086

3. indole-3-ethanol:NADP+ oxidoreductase (rxn01939_c0), EC 1.1.1.2
   NADP + Tryptophol <=> H+ + NADPH + Indoleacetaldehyde  (cytosol)
   Genes: k141_104881_1217_2086

4. 6-Hydroxyhexanoate:NADP+ oxidoreductase (rxn03546_c0), EC 1.1.1.2
   NADP + 6-Hydroxyhexanoate <=> H+ + NADPH + 6-Oxohexanoate  (cytosol)
   Genes: k141_104881_1217_2086